A KEGG organism pathway
Organism: Shewanella acanthi (Prokaryotes > Bacteria > other Gammaproteobacteria > Shewanella)
Derived from the reference map by orthology, which does not show that the pathway is active here.
Only part of this genome's gene assignments is listed here.

Reactions:
- L-Tyrosine <=> 3-(4-Hydroxyphenyl)pyruvate. L-Tyrosine + 2-Oxoglutarate <=> 3-(4-Hydroxyphenyl)pyruvate + L-Glutamate (R00734, EC 2.6.1.1, 2.6.1.57, 2.6.1.9). Catalysed by aspartate aminotransferase: K0H61_09170; histidinol-phosphate aminotransferase: hisC (K0H61_07815); aromatic-amino-acid transaminase: K0H61_08820.
- Prephenate => 3-(4-Hydroxyphenyl)pyruvate. Prephenate + NAD+ <=> 3-(4-Hydroxyphenyl)pyruvate + CO2 + NADH + H+ (R01728, EC 1.3.1.12). Catalysed by chorismate mutase / prephenate dehydrogenase: tyrA (K0H61_12660).

This pathway is Novobiocin biosynthesis - Shewanella acanthi.
KEGG pathway sach00401
Class: Metabolism > Biosynthesis of other secondary metabolites
